L-proline biosynthesis in Psychromicrobium lacuslunae

Class: Amino-acid biosynthesis. Proteins placed by automatic annotation (unreviewed entries).

Sub-pathway: L-glutamate 5-semialdehyde from L-glutamate
Step 1 of 2: glutamate 5-kinase (EC 2.7.2.11). Genes: proB (UM93_05640, A0A0D4BYG2)
  L-glutamate + ATP = L-glutamyl 5-phosphate + ADP [RHEA:14877]
Step 2 of 2: glutamate-5-semialdehyde dehydrogenase (EC 1.2.1.41). Genes: proA (UM93_05635, A0A0D4BYD4)
  L-glutamate 5-semialdehyde + phosphate + NADP(+) = L-glutamyl 5-phosphate + NADPH + H(+) [RHEA:19541]

Sub-pathway: L-proline from L-glutamate 5-semialdehyde
Step 1 of 1: pyrroline-5-carboxylate reductase (EC 1.5.1.2). Genes: proC (UM93_11185, A0A0D4C026)
  L-proline + NADP(+) = (S)-1-pyrroline-5-carboxylate + NADPH + 2 H(+) [RHEA:14109]
  L-proline + NAD(+) = (S)-1-pyrroline-5-carboxylate + NADH + 2 H(+) [RHEA:14105]
